Organism: Capsicum annuum
Source: CannuumCyc enzyme list, placed on PMN pathways by enzyme name (computationally predicted pathway/genome database)

Reactions in order:
1. (3S)-2,3-epoxy-2,3-dihydrosqualene => lupeol (EC 5.4.99.41)
   enzyme: lupeol synthase, encoded by CA07g09850

Genes (1): CA07g09850

Pathway name: lupeol biosynthesis

Identifier: PWY-112
Pathway class: Triterpenoid Biosynthesis
Evidence in the reference record: experimental
References: PMID 10930257, 9883589

Summary (from the reference record of this pathway):
General Information: Thousands of nonsteroidal triterpenes have been identified and, in spite of their elusive functions, the ubiquity of these compounds among higher plants implies that they are essential. Lupeol is a pentacyclic triterpene present in plants but not fungi and animals. Lupeol displays anti-inflammatory properties when administered to rats, yet, unlike other non-steroidal anti-inflammatory drugs, had no antinociceptive, anti-pyretic and ulcerogenic actions [PMID 11378285]. Lupeol was also reported to be involved in apoptosis [PMID 14719056]. Key Notes on the Enzymes: Lupeol is synthesized by oxidosqualene cyclases from oxidosqualene. These enzymes catalyze the cyclization, rearrangement and deprotonation of oxidosqualene to simultaneously form a variety of triterpene compounds in varying amounts. The first lupeol synthase identified from Arabidopsis thaliana was thus shown to catalyze the formation of -not only- lupeol but lupan-3β,20-diol, β-amyrin, germanicol, taraxasterol and Ψ-taraxasterol [PMID 10930257].
